Pyridoxal 5'-phosphate salvage in Sphingomonas piscis

Class: Cofactor metabolism. Proteins placed by automatic annotation (unreviewed entries).

Sub-pathway: pyridoxal 5'-phosphate from pyridoxine 5'-phosphate
Step 1 of 1: pyridoxal 5'-phosphate synthase (EC 1.4.3.5). Genes: pdxH (G7077_05690, A0A6G7YT94)
  pyridoxine 5'-phosphate + O2 = pyridoxal 5'-phosphate + H2O2 [RHEA:15149]
  pyridoxamine 5'-phosphate + O2 + H2O = pyridoxal 5'-phosphate + H2O2 + NH4(+) [RHEA:15817]
